# RPL14
Organism: Homo sapiens
Evidence: text mining, prediction, high-throughput screens or automatic expansion of pathway diagrams; not curated as such by hand
Identifier: P50914
Protein name: Large ribosomal subunit protein eL14

Text-mined or predicted regulation:
- Transcription factors without a cited paper, each regulates transcription of RPL14: CEBPA, E2F4, ETS1, FOS, FOXA1, HNF4A [PAZAR, DoRothEA confidence D]; E2F1 [JASPAR, PAZAR, DoRothEA confidence C]; MAX, MYC, NRF1 [ENCODE-proximal]; PAX6 [ReMap, DoRothEA confidence D]